Organism: Sphaerisporangium krabiense. Proteins placed by automatic annotation (unreviewed entries).

Sub-pathway: L-homoserine from L-aspartate
Step 1 of 3: aspartate kinase (EC 2.7.2.4). Genes: BJ981_002043 (A0A7W8Z2S3), BJ981_000489 (A0A7W9DP04)
  L-aspartate + ATP = 4-phospho-L-aspartate + ADP [RHEA:23776]
Step 2 of 3: aspartate-semialdehyde dehydrogenase (EC 1.2.1.11). Genes: asd (BJ981_002042, A0A7W8Z2P0)
  L-aspartate 4-semialdehyde + phosphate + NADP(+) = 4-phospho-L-aspartate + NADPH + H(+) [RHEA:24284]
Step 3 of 3: homoserine dehydrogenase (EC 1.1.1.3). Genes: BJ981_000142 (A0A7W9DMM0)
  L-homoserine + NAD(+) = L-aspartate 4-semialdehyde + NADH + H(+) [RHEA:15757]
  L-homoserine + NADP(+) = L-aspartate 4-semialdehyde + NADPH + H(+) [RHEA:15761]

Sub-pathway: L-methionine from L-homocysteine (MetH route)
Step 1 of 1: methionine synthase (EC 2.1.1.13). Genes: BJ981_006890 (A0A7W8ZBT5), BJ981_007550 (A0A7W9DV59)
  (6S)-5-methyl-5,6,7,8-tetrahydrofolate + L-homocysteine = (6S)-5,6,7,8-tetrahydrofolate + L-methionine [RHEA:11172]

Not placed at a step:
Other members. Genes: BJ981_002443 (A0A7W8Z3G1)

Pathway: L-methionine biosynthesis via de novo pathway (amino-acid biosynthesis) in Sphaerisporangium krabiense.
